Organism: Qipengyuania oceanensis. Proteins placed by automatic annotation (unreviewed entries).

Sub-pathway: AMP from ADP
Step 1 of 1: adenylate kinase (EC 2.7.4.3). Genes: adk (GRI48_03270, A0A844YEE4)
  AMP + ATP = 2 ADP [RHEA:12973]

Sub-pathway: AMP from adenine
Step 1 of 1: adenine phosphoribosyltransferase (EC 2.4.2.7). Genes: apt (GRI48_09110, A0A844YJE8)
  AMP + diphosphate = 5-phospho-alpha-D-ribose 1-diphosphate + adenine [RHEA:16609]

Pathway: AMP biosynthesis via salvage pathway (purine metabolism) in Qipengyuania oceanensis.
